Haecon_GEMv08 (haecon-GEM): Protein assembly
Organism: Haemonchus contortus
16 reactions and 7 genes.

1. MAR05155
   372 ATP + 6 glycyl-tRNA(gly) + 373 H2O + 11 L-alanyl-tRNA(ala) + 9 L-arginyl-tRNA(arg) + L-asparaginyl-tRNA(asn) + 8 L-aspartyl-tRNA(asp) + 2 L-cysteinyl-tRNA(cys) + 7 L-glutaminyl-tRNA(gln) + 5 L-glutamyl-tRNA(glu) + L-histidyl-tRNA(his) + 4 L-isoleucyl-tRNA(ile) + 20 L-leucyl-tRNA(leu) + 4 L-lysyl-tRNA(lys) + 5 L-methionyl-tRNA(met) + 3 L-phenylalanyl-tRNA(phe) + 9 L-prolyl-tRNA(pro) + 8 L-seryl-tRNA(ser) + 6 L-threonyl-tRNA(thr) + 4 L-tyrosyl-tRNA(tyr) + 11 L-valyl-tRNA(val) → 372 ADP + apo-[ACP] + 496 H+ + 372 Pi + 11 tRNA(ala) + 9 tRNA(arg) + tRNA(asn) + 8 tRNA(asp) + 2 tRNA(cys) + 7 tRNA(gln) + 5 tRNA(glu) + 6 tRNA(gly) + tRNA(his) + 4 tRNA(ile) + 20 tRNA(leu) + 4 tRNA(lys) + 5 tRNA(met) + 3 tRNA(phe) + 9 tRNA(pro) + 8 tRNA(ser) + 6 tRNA(thr) + 4 tRNA(tyr) + 11 tRNA(val)  (cytosol)

2. MAR05156
   261 ATP + 3 glycyl-tRNA(gly) + 262 H2O + 3 L-alanyl-tRNA(ala) + L-arginyl-tRNA(arg) + L-asparaginyl-tRNA(asn) + 13 L-aspartyl-tRNA(asp) + L-cysteinyl-tRNA(cys) + 3 L-glutaminyl-tRNA(gln) + 9 L-glutamyl-tRNA(glu) + L-histidyl-tRNA(his) + 8 L-isoleucyl-tRNA(ile) + 10 L-leucyl-tRNA(leu) + 7 L-lysyl-tRNA(lys) + 5 L-methionyl-tRNA(met) + 3 L-phenylalanyl-tRNA(phe) + 5 L-prolyl-tRNA(pro) + 3 L-seryl-tRNA(ser) + L-threonyl-tRNA(thr) + 4 L-tyrosyl-tRNA(tyr) + 6 L-valyl-tRNA(val) → 261 ADP + 334 H+ + mitoApo-[ACP] + 261 Pi + 3 tRNA(ala) + tRNA(arg) + tRNA(asn) + 13 tRNA(asp) + tRNA(cys) + 3 tRNA(gln) + 9 tRNA(glu) + 3 tRNA(gly) + tRNA(his) + 8 tRNA(ile) + 10 tRNA(leu) + 7 tRNA(lys) + 5 tRNA(met) + 3 tRNA(phe) + 5 tRNA(pro) + 3 tRNA(ser) + tRNA(thr) + 4 tRNA(tyr) + 6 tRNA(val)  (cytosol)

3. MAR05161
   1218 ATP + 31 glycyl-tRNA(gly) + 1219 H2O + 30 L-alanyl-tRNA(ala) + 9 L-arginyl-tRNA(arg) + 21 L-asparaginyl-tRNA(asn) + 25 L-aspartyl-tRNA(asp) + 12 L-cysteinyl-tRNA(cys) + 17 L-glutaminyl-tRNA(gln) + 25 L-glutamyl-tRNA(glu) + 13 L-histidyl-tRNA(his) + 18 L-isoleucyl-tRNA(ile) + 31 L-leucyl-tRNA(leu) + 35 L-lysyl-tRNA(lys) + 5 L-methionyl-tRNA(met) + 8 L-phenylalanyl-tRNA(phe) + 21 L-prolyl-tRNA(pro) + 18 L-seryl-tRNA(ser) + 22 L-threonyl-tRNA(thr) + 8 L-tryptophanyl-tRNA(trp) + 21 L-tyrosyl-tRNA(tyr) + 36 L-valyl-tRNA(val) → 1218 ADP + 1618 H+ + haptoglobin + 1218 Pi + 30 tRNA(ala) + 9 tRNA(arg) + 21 tRNA(asn) + 25 tRNA(asp) + 12 tRNA(cys) + 17 tRNA(gln) + 25 tRNA(glu) + 31 tRNA(gly) + 13 tRNA(his) + 18 tRNA(ile) + 31 tRNA(leu) + 35 tRNA(lys) + 5 tRNA(met) + 8 tRNA(phe) + 21 tRNA(pro) + 18 tRNA(ser) + 22 tRNA(thr) + 8 tRNA(trp) + 21 tRNA(tyr) + 36 tRNA(val)  (cytosol)

4. MAR05166
   801 ATP + 11 glycyl-tRNA(gly) + 802 H2O + 23 L-alanyl-tRNA(ala) + 17 L-arginyl-tRNA(arg) + 5 L-asparaginyl-tRNA(asn) + 16 L-aspartyl-tRNA(asp) + 19 L-glutaminyl-tRNA(gln) + 30 L-glutamyl-tRNA(glu) + 6 L-histidyl-tRNA(his) + 41 L-leucyl-tRNA(leu) + 22 L-lysyl-tRNA(lys) + 4 L-methionyl-tRNA(met) + 8 L-phenylalanyl-tRNA(phe) + 10 L-prolyl-tRNA(pro) + 16 L-seryl-tRNA(ser) + 12 L-threonyl-tRNA(thr) + 5 L-tryptophanyl-tRNA(trp) + 7 L-tyrosyl-tRNA(tyr) + 15 L-valyl-tRNA(val) → 801 ADP + apoA1 + 1061 H+ + 801 Pi + 23 tRNA(ala) + 17 tRNA(arg) + 5 tRNA(asn) + 16 tRNA(asp) + 19 tRNA(gln) + 30 tRNA(glu) + 11 tRNA(gly) + 6 tRNA(his) + 41 tRNA(leu) + 22 tRNA(lys) + 4 tRNA(met) + 8 tRNA(phe) + 10 tRNA(pro) + 16 tRNA(ser) + 12 tRNA(thr) + 5 tRNA(trp) + 7 tRNA(tyr) + 15 tRNA(val)  (cytosol)
   Genes: V3C99_009500

5. MAR05167
   315 ATP + 5 glycyl-tRNA(gly) + 316 H2O + 8 L-alanyl-tRNA(ala) + 3 L-asparaginyl-tRNA(asn) + 7 L-aspartyl-tRNA(asp) + 5 L-cysteinyl-tRNA(cys) + 5 L-glutaminyl-tRNA(gln) + 10 L-glutamyl-tRNA(glu) + L-histidyl-tRNA(his) + 4 L-isoleucyl-tRNA(ile) + 6 L-leucyl-tRNA(leu) + 12 L-lysyl-tRNA(lys) + 3 L-methionyl-tRNA(met) + 9 L-phenylalanyl-tRNA(phe) + 3 L-prolyl-tRNA(pro) + 7 L-seryl-tRNA(ser) + 4 L-threonyl-tRNA(thr) + L-tryptophanyl-tRNA(trp) + L-tyrosyl-tRNA(tyr) + 11 L-valyl-tRNA(val) → 315 ADP + 415 H+ + 315 Pi + thioredoxin + 8 tRNA(ala) + 3 tRNA(asn) + 7 tRNA(asp) + 5 tRNA(cys) + 5 tRNA(gln) + 10 tRNA(glu) + 5 tRNA(gly) + tRNA(his) + 4 tRNA(ile) + 6 tRNA(leu) + 12 tRNA(lys) + 3 tRNA(met) + 9 tRNA(phe) + 3 tRNA(pro) + 7 tRNA(ser) + 4 tRNA(thr) + tRNA(trp) + tRNA(tyr) + 11 tRNA(val)  (cytosol)
   Evidence: PMID 14702039, 15164053, 16097034, 1874447, 1998498, 2176490, 2785919, 3170595

6. MAR05168
   498 ATP + 10 glycyl-tRNA(gly) + 499 H2O + 11 L-alanyl-tRNA(ala) + 9 L-arginyl-tRNA(arg) + 4 L-asparaginyl-tRNA(asn) + 12 L-aspartyl-tRNA(asp) + 3 L-cysteinyl-tRNA(cys) + 10 L-glutaminyl-tRNA(gln) + 6 L-glutamyl-tRNA(glu) + 3 L-histidyl-tRNA(his) + 9 L-isoleucyl-tRNA(ile) + 15 L-leucyl-tRNA(leu) + 11 L-lysyl-tRNA(lys) + 4 L-methionyl-tRNA(met) + 6 L-phenylalanyl-tRNA(phe) + 12 L-prolyl-tRNA(pro) + 8 L-seryl-tRNA(ser) + 12 L-threonyl-tRNA(thr) + 2 L-tryptophanyl-tRNA(trp) + 2 L-tyrosyl-tRNA(tyr) + 17 L-valyl-tRNA(val) → 498 ADP + 666 H+ + mitothioredoxin + 498 Pi + 11 tRNA(ala) + 9 tRNA(arg) + 4 tRNA(asn) + 12 tRNA(asp) + 3 tRNA(cys) + 10 tRNA(gln) + 6 tRNA(glu) + 10 tRNA(gly) + 3 tRNA(his) + 9 tRNA(ile) + 15 tRNA(leu) + 11 tRNA(lys) + 4 tRNA(met) + 6 tRNA(phe) + 12 tRNA(pro) + 8 tRNA(ser) + 12 tRNA(thr) + 2 tRNA(trp) + 2 tRNA(tyr) + 17 tRNA(val)  (cytosol)
   Evidence: PMID 10591208, 12032145, 12080052, 15461802, 15489334, 16195549

7. MAR05169
   855 ATP + 21 glycyl-tRNA(gly) + 856 H2O + 21 L-alanyl-tRNA(ala) + 20 L-arginyl-tRNA(arg) + 11 L-asparaginyl-tRNA(asn) + 10 L-aspartyl-tRNA(asp) + 5 L-cysteinyl-tRNA(cys) + 17 L-glutaminyl-tRNA(gln) + 22 L-glutamyl-tRNA(glu) + 6 L-histidyl-tRNA(his) + 10 L-isoleucyl-tRNA(ile) + 31 L-leucyl-tRNA(leu) + 19 L-lysyl-tRNA(lys) + 12 L-methionyl-tRNA(met) + 6 L-phenylalanyl-tRNA(phe) + 12 L-prolyl-tRNA(pro) + 20 L-seryl-tRNA(ser) + 12 L-threonyl-tRNA(thr) + 5 L-tryptophanyl-tRNA(trp) + 4 L-tyrosyl-tRNA(tyr) + 21 L-valyl-tRNA(val) → 855 ADP + 1147 H+ + 855 Pi + STAR + 21 tRNA(ala) + 20 tRNA(arg) + 11 tRNA(asn) + 10 tRNA(asp) + 5 tRNA(cys) + 17 tRNA(gln) + 22 tRNA(glu) + 21 tRNA(gly) + 6 tRNA(his) + 10 tRNA(ile) + 31 tRNA(leu) + 19 tRNA(lys) + 12 tRNA(met) + 6 tRNA(phe) + 12 tRNA(pro) + 20 tRNA(ser) + 12 tRNA(thr) + 5 tRNA(trp) + 4 tRNA(tyr) + 21 tRNA(val)  (cytosol)

8. MAR05170
   579 ATP + 13 glycyl-tRNA(gly) + 580 H2O + 10 L-alanyl-tRNA(ala) + 4 L-arginyl-tRNA(arg) + 3 L-asparaginyl-tRNA(asn) + 9 L-aspartyl-tRNA(asp) + 8 L-cysteinyl-tRNA(cys) + 4 L-glutaminyl-tRNA(gln) + 11 L-glutamyl-tRNA(glu) + 3 L-histidyl-tRNA(his) + 12 L-isoleucyl-tRNA(ile) + 28 L-leucyl-tRNA(leu) + 11 L-lysyl-tRNA(lys) + 4 L-methionyl-tRNA(met) + 5 L-phenylalanyl-tRNA(phe) + 19 L-prolyl-tRNA(pro) + 20 L-seryl-tRNA(ser) + 10 L-threonyl-tRNA(thr) + 3 L-tryptophanyl-tRNA(trp) + 4 L-tyrosyl-tRNA(tyr) + 12 L-valyl-tRNA(val) → 579 ADP + GM2A + 767 H+ + 579 Pi + 10 tRNA(ala) + 4 tRNA(arg) + 3 tRNA(asn) + 9 tRNA(asp) + 8 tRNA(cys) + 4 tRNA(gln) + 11 tRNA(glu) + 13 tRNA(gly) + 3 tRNA(his) + 12 tRNA(ile) + 28 tRNA(leu) + 11 tRNA(lys) + 4 tRNA(met) + 5 tRNA(phe) + 19 tRNA(pro) + 20 tRNA(ser) + 10 tRNA(thr) + 3 tRNA(trp) + 4 tRNA(tyr) + 12 tRNA(val)  (cytosol)

9. MAR05171
   975 ATP + 28 glycyl-tRNA(gly) + 976 H2O + 38 L-alanyl-tRNA(ala) + 23 L-arginyl-tRNA(arg) + 5 L-asparaginyl-tRNA(asn) + 14 L-aspartyl-tRNA(asp) + 6 L-cysteinyl-tRNA(cys) + 7 L-glutaminyl-tRNA(gln) + 15 L-glutamyl-tRNA(glu) + 10 L-histidyl-tRNA(his) + 6 L-isoleucyl-tRNA(ile) + 37 L-leucyl-tRNA(leu) + 14 L-lysyl-tRNA(lys) + 14 L-methionyl-tRNA(met) + 10 L-phenylalanyl-tRNA(phe) + 26 L-prolyl-tRNA(pro) + 25 L-seryl-tRNA(ser) + 10 L-threonyl-tRNA(thr) + 3 L-tryptophanyl-tRNA(trp) + 14 L-tyrosyl-tRNA(tyr) + 20 L-valyl-tRNA(val) → 975 ADP + apocytochrome-C + 1308 H+ + 975 Pi + 38 tRNA(ala) + 23 tRNA(arg) + 5 tRNA(asn) + 14 tRNA(asp) + 6 tRNA(cys) + 7 tRNA(gln) + 15 tRNA(glu) + 28 tRNA(gly) + 10 tRNA(his) + 6 tRNA(ile) + 37 tRNA(leu) + 14 tRNA(lys) + 14 tRNA(met) + 10 tRNA(phe) + 26 tRNA(pro) + 25 tRNA(ser) + 10 tRNA(thr) + 3 tRNA(trp) + 14 tRNA(tyr) + 20 tRNA(val)  (cytosol)

10. MAR05172
   1050 ATP + 18 glycyl-tRNA(gly) + 1051 H2O + 22 L-alanyl-tRNA(ala) + 12 L-arginyl-tRNA(arg) + 12 L-asparaginyl-tRNA(asn) + 26 L-aspartyl-tRNA(asp) + 6 L-cysteinyl-tRNA(cys) + 14 L-glutaminyl-tRNA(gln) + 15 L-glutamyl-tRNA(glu) + 9 L-histidyl-tRNA(his) + 12 L-isoleucyl-tRNA(ile) + 39 L-leucyl-tRNA(leu) + 18 L-lysyl-tRNA(lys) + 8 L-methionyl-tRNA(met) + 20 L-phenylalanyl-tRNA(phe) + 15 L-prolyl-tRNA(pro) + 31 L-seryl-tRNA(ser) + 25 L-threonyl-tRNA(thr) + 7 L-tryptophanyl-tRNA(trp) + 13 L-tyrosyl-tRNA(tyr) + 28 L-valyl-tRNA(val) → 1050 ADP + glycogenin + 1389 H+ + 1050 Pi + 22 tRNA(ala) + 12 tRNA(arg) + 12 tRNA(asn) + 26 tRNA(asp) + 6 tRNA(cys) + 14 tRNA(gln) + 15 tRNA(glu) + 18 tRNA(gly) + 9 tRNA(his) + 12 tRNA(ile) + 39 tRNA(leu) + 18 tRNA(lys) + 8 tRNA(met) + 20 tRNA(phe) + 15 tRNA(pro) + 31 tRNA(ser) + 25 tRNA(thr) + 7 tRNA(trp) + 13 tRNA(tyr) + 28 tRNA(val)  (cytosol)
   Evidence: PMID 10395894, 10721716, 15489334, 8602861, 8661012

11. MAR05174
   1425 ATP + 32 glycyl-tRNA(gly) + 1426 H2O + 34 L-alanyl-tRNA(ala) + 22 L-arginyl-tRNA(arg) + 20 L-asparaginyl-tRNA(asn) + 22 L-aspartyl-tRNA(asp) + 10 L-cysteinyl-tRNA(cys) + 13 L-glutaminyl-tRNA(gln) + 31 L-glutamyl-tRNA(glu) + 16 L-histidyl-tRNA(his) + 25 L-isoleucyl-tRNA(ile) + 38 L-leucyl-tRNA(leu) + 35 L-lysyl-tRNA(lys) + 7 L-methionyl-tRNA(met) + 21 L-phenylalanyl-tRNA(phe) + 20 L-prolyl-tRNA(pro) + 43 L-seryl-tRNA(ser) + 25 L-threonyl-tRNA(thr) + 9 L-tryptophanyl-tRNA(trp) + 17 L-tyrosyl-tRNA(tyr) + 35 L-valyl-tRNA(val) → 1425 ADP + 1904 H+ + LPL + 1425 Pi + 34 tRNA(ala) + 22 tRNA(arg) + 20 tRNA(asn) + 22 tRNA(asp) + 10 tRNA(cys) + 13 tRNA(gln) + 31 tRNA(glu) + 32 tRNA(gly) + 16 tRNA(his) + 25 tRNA(ile) + 38 tRNA(leu) + 35 tRNA(lys) + 7 tRNA(met) + 21 tRNA(phe) + 20 tRNA(pro) + 43 tRNA(ser) + 25 tRNA(thr) + 9 tRNA(trp) + 17 tRNA(tyr) + 35 tRNA(val)  (cytosol)

12. PROTEIN_BS (MAR13078)
   0.6 alanine + 0.377 arginine + 0.2881 asparagine + 0.359 aspartate + 0.145 cysteine + 0.386 glutamate + 0.322 glutamine + 0.538 glycine + 0.143 histidine + 0.324 isoleucine + 0.564 leucine + 0.57 lysine + 0.138 methionine + 0.219 phenylalanine + 0.313 proline + 0.43 serine + 0.386 threonine + 0.044 tryptophan + 0.182 tyrosine + 0.416 valine → [protein]  (cytosol)

13. MAR05151
   1827 ATP + 13 glycyl-tRNA(gly) + 1828 H2O + 63 L-alanyl-tRNA(ala) + 27 L-arginyl-tRNA(arg) + 17 L-asparaginyl-tRNA(asn) + 36 L-aspartyl-tRNA(asp) + 35 L-cysteinyl-tRNA(cys) + 20 L-glutaminyl-tRNA(gln) + 62 L-glutamyl-tRNA(glu) + 16 L-histidyl-tRNA(his) + 9 L-isoleucyl-tRNA(ile) + 64 L-leucyl-tRNA(leu) + 60 L-lysyl-tRNA(lys) + 7 L-methionyl-tRNA(met) + 35 L-phenylalanyl-tRNA(phe) + 24 L-prolyl-tRNA(pro) + 28 L-seryl-tRNA(ser) + 29 L-threonyl-tRNA(thr) + 2 L-tryptophanyl-tRNA(trp) + 19 L-tyrosyl-tRNA(tyr) + 43 L-valyl-tRNA(val) → 1827 ADP + albumin + 2425 H+ + 1827 Pi + 63 tRNA(ala) + 27 tRNA(arg) + 17 tRNA(asn) + 36 tRNA(asp) + 35 tRNA(cys) + 20 tRNA(gln) + 62 tRNA(glu) + 13 tRNA(gly) + 16 tRNA(his) + 9 tRNA(ile) + 64 tRNA(leu) + 60 tRNA(lys) + 7 tRNA(met) + 35 tRNA(phe) + 24 tRNA(pro) + 28 tRNA(ser) + 29 tRNA(thr) + 2 tRNA(trp) + 19 tRNA(tyr) + 43 tRNA(val)  (cytosol)
   Note: reaction added by gap filling

14. MAR05164
   2094 ATP + 52 glycyl-tRNA(gly) + 2095 H2O + 61 L-alanyl-tRNA(ala) + 27 L-arginyl-tRNA(arg) + 34 L-asparaginyl-tRNA(asn) + 45 L-aspartyl-tRNA(asp) + 40 L-cysteinyl-tRNA(cys) + 17 L-glutaminyl-tRNA(gln) + 42 L-glutamyl-tRNA(glu) + 19 L-histidyl-tRNA(his) + 15 L-isoleucyl-tRNA(ile) + 65 L-leucyl-tRNA(leu) + 58 L-lysyl-tRNA(lys) + 10 L-methionyl-tRNA(met) + 28 L-phenylalanyl-tRNA(phe) + 32 L-prolyl-tRNA(pro) + 41 L-seryl-tRNA(ser) + 30 L-threonyl-tRNA(thr) + 8 L-tryptophanyl-tRNA(trp) + 26 L-tyrosyl-tRNA(tyr) + 48 L-valyl-tRNA(val) → [apotransferin] + 2094 ADP + 2790 H+ + 2094 Pi + 61 tRNA(ala) + 27 tRNA(arg) + 34 tRNA(asn) + 45 tRNA(asp) + 40 tRNA(cys) + 17 tRNA(gln) + 42 tRNA(glu) + 52 tRNA(gly) + 19 tRNA(his) + 15 tRNA(ile) + 65 tRNA(leu) + 58 tRNA(lys) + 10 tRNA(met) + 28 tRNA(phe) + 32 tRNA(pro) + 41 tRNA(ser) + 30 tRNA(thr) + 8 tRNA(trp) + 26 tRNA(tyr) + 48 tRNA(val)  (cytosol)
   Genes: V3C99_012705

15. MAR05152
   1269 ATP + 16 glycyl-tRNA(gly) + 1270 H2O + 34 L-alanyl-tRNA(ala) + 16 L-arginyl-tRNA(arg) + 19 L-asparaginyl-tRNA(asn) + 25 L-aspartyl-tRNA(asp) + 3 L-cysteinyl-tRNA(cys) + 17 L-glutaminyl-tRNA(gln) + 29 L-glutamyl-tRNA(glu) + 9 L-histidyl-tRNA(his) + 20 L-isoleucyl-tRNA(ile) + 59 L-leucyl-tRNA(leu) + 26 L-lysyl-tRNA(lys) + 14 L-methionyl-tRNA(met) + 25 L-phenylalanyl-tRNA(phe) + 16 L-prolyl-tRNA(pro) + 30 L-seryl-tRNA(ser) + 29 L-threonyl-tRNA(thr) + 3 L-tryptophanyl-tRNA(trp) + 9 L-tyrosyl-tRNA(tyr) + 24 L-valyl-tRNA(val) → 1269 ADP + antichymotrypsin + 1680 H+ + 1269 Pi + 34 tRNA(ala) + 16 tRNA(arg) + 19 tRNA(asn) + 25 tRNA(asp) + 3 tRNA(cys) + 17 tRNA(gln) + 29 tRNA(glu) + 16 tRNA(gly) + 9 tRNA(his) + 20 tRNA(ile) + 59 tRNA(leu) + 26 tRNA(lys) + 14 tRNA(met) + 25 tRNA(phe) + 16 tRNA(pro) + 30 tRNA(ser) + 29 tRNA(thr) + 3 tRNA(trp) + 9 tRNA(tyr) + 24 tRNA(val)  (cytosol)
   Genes: V3C99_009305 or V3C99_009309 or V3C99_009310 or V3C99_009312 or V3C99_014322

16. MAR05153
   1254 ATP + 24 glycyl-tRNA(gly) + 1255 H2O + 26 L-alanyl-tRNA(ala) + 7 L-arginyl-tRNA(arg) + 19 L-asparaginyl-tRNA(asn) + 24 L-aspartyl-tRNA(asp) + 3 L-cysteinyl-tRNA(cys) + 18 L-glutaminyl-tRNA(gln) + 32 L-glutamyl-tRNA(glu) + 13 L-histidyl-tRNA(his) + 20 L-isoleucyl-tRNA(ile) + 51 L-leucyl-tRNA(leu) + 34 L-lysyl-tRNA(lys) + 10 L-methionyl-tRNA(met) + 27 L-phenylalanyl-tRNA(phe) + 19 L-prolyl-tRNA(pro) + 25 L-seryl-tRNA(ser) + 30 L-threonyl-tRNA(thr) + 3 L-tryptophanyl-tRNA(trp) + 6 L-tyrosyl-tRNA(tyr) + 27 L-valyl-tRNA(val) → 1254 ADP + antitrypsin + 1657 H+ + 1254 Pi + 26 tRNA(ala) + 7 tRNA(arg) + 19 tRNA(asn) + 24 tRNA(asp) + 3 tRNA(cys) + 18 tRNA(gln) + 32 tRNA(glu) + 24 tRNA(gly) + 13 tRNA(his) + 20 tRNA(ile) + 51 tRNA(leu) + 34 tRNA(lys) + 10 tRNA(met) + 27 tRNA(phe) + 19 tRNA(pro) + 25 tRNA(ser) + 30 tRNA(thr) + 3 tRNA(trp) + 6 tRNA(tyr) + 27 tRNA(val)  (cytosol)
   Genes: V3C99_009305 or V3C99_009309 or V3C99_009310 or V3C99_009312 or V3C99_014322